Organism: Oryzomonas rubra. Proteins placed by automatic annotation (unreviewed entries).

Sub-pathway: malonyl-CoA from acetyl-CoA
Step 1 of 1: biotin carboxylase (EC 6.3.4.14). Genes: accC (ET418_12800, A0A5A9XDU3)
  N(6)-biotinyl-L-lysyl-[protein] + hydrogencarbonate + ATP = N(6)-carboxybiotinyl-L-lysyl-[protein] + ADP + phosphate + H(+) [RHEA:13501]
Step 1 of 1: acetyl-CoA carboxytransferase (EC 2.1.3.15). Genes: accA (ET418_04050, A0A5A9XLX6), accD (ET418_03335, A0A5A9XMX2)
  N(6)-carboxybiotinyl-L-lysyl-[protein] + acetyl-CoA = N(6)-biotinyl-L-lysyl-[protein] + malonyl-CoA [RHEA:54728]

Pathway: malonyl-CoA biosynthesis (lipid metabolism) in Oryzomonas rubra.
